EMBL GEMs Desulfitibacter alkalitolerans DSM 16504: Membrane Lipid Metabolism
Organism: Desulfitibacter alkalitolerans DSM 16504
35 reactions and 11 genes.
The model file names no subsystems; reactions are grouped by the subsystem or pathway that their identifiers have in BiGG, VMH, KEGG or MetaCyc, so a group may be only a fragment of its pathway.

- FAD + Hexanoyl-CoA (n-C6:0CoA) <-> FADH2 + Trans-Hex-2-enoyl-CoA in the cytosol. Acyl-CoA dehydrogenase (hexanoyl-CoA) (EC 1.3.99.3), no gene assigned.
- (S)-3-Hydroxyhexanoyl-CoA <-> H2O + Trans-Hex-2-enoyl-CoA in the cytosol. 3-hydroxyacyl-CoA dehydratase (3-hydroxyhexanoyl-CoA) (EC 4.2.1.74), encoded by WP_035270634.1.
- FAD + Octanoyl-CoA (n-C8:0CoA) <-> FADH2 + Trans-Oct-2-enoyl-CoA in the cytosol. Acyl-CoA dehydrogenase (octanoyl-CoA) (EC 1.3.99.3), no gene assigned.
- (S)-3-Hydroxyoctanoyl-CoA <-> H2O + Trans-Oct-2-enoyl-CoA in the cytosol. 3-hydroxyacyl-CoA dehydratase (3-hydroxyoctanoyl-CoA) (EC 4.2.1.74), encoded by WP_035270634.1.
- Decanoyl-CoA (n-C10:0CoA) + FAD <-> Trans-Dec-2-enoyl-CoA + FADH2 in the cytosol. Acyl-CoA dehydrogenase (decanoyl-CoA) (EC 1.3.99.3), no gene assigned.
- (S)-3-Hydroxydecanoyl-CoA <-> Trans-Dec-2-enoyl-CoA + H2O in the cytosol. 3-hydroxyacyl-CoA dehydratase (3-hydroxydecanoyl-CoA) (EC 4.2.1.74), encoded by WP_035270634.1.
- Dodecanoyl-CoA (n-C12:0CoA) + FAD -> Trans-Dodec-2-enoyl-CoA + FADH2 in the cytosol. Acyl-CoA dehydrogenase (dodecanoyl-CoA) (EC 1.3.99.3), no gene assigned.
- (S)-3-Hydroxydodecanoyl-CoA <-> Trans-Dodec-2-enoyl-CoA + H2O in the cytosol. 3-hydroxyacyl-CoA dehydratase (3-hydroxydodecanoyl-CoA) (EC 4.2.1.74), encoded by WP_035270634.1.
- FAD + Tetradecanoyl-CoA (n-C14:0CoA) <-> FADH2 + Trans-Tetradec-2-enoyl-CoA in the cytosol. Acyl-CoA dehydrogenase (tetradecanoyl-CoA) (EC 1.3.99.3), no gene assigned.
- Tetradecenoyl-CoA (n-C14:1CoA) <-> Trans-Tetradec-2-enoyl-CoA in the cytosol. 3-cis-2-trans-enoyl-CoA isomerase (EC 5.3.3.8), encoded by WP_035270634.1 or WP_084295617.1.
- (S)-3-Hydroxytetradecanoyl-CoA <-> H2O + Trans-Tetradec-2-enoyl-CoA in the cytosol. 3-hydroxyacyl-CoA dehydratase (3-hydroxytetradecanoyl-CoA) (EC 4.2.1.74), encoded by WP_035270634.1.
- Hexadecenoyl-CoA (n-C16:1CoA) <-> Trans-Hexadec-2-enoyl-CoA in the cytosol. 3-cis-2-trans-enoyl-CoA isomerase (EC 5.3.3.8), encoded by WP_035270634.1 or WP_084295617.1.
- (S)-3-Hydroxyhexadecanoyl-CoA <-> H2O + Trans-Hexadec-2-enoyl-CoA in the cytosol. 3-hydroxyacyl-CoA dehydratase (3-hydroxyhexadecanoyl-CoA) (EC 4.2.1.74), encoded by WP_035270634.1.
- Octadecenoyl-CoA (n-C18:1CoA) <-> Trans-Octadec-2-enoyl-CoA in the cytosol. 3-cis-2-trans-enoyl-CoA isomerase (EC 5.3.3.8), encoded by WP_035270634.1 or WP_084295617.1.
- (S)-3-Hydroxyoctadecanoyl-CoA <-> H2O + Trans-Octadec-2-enoyl-CoA in the cytosol. 3-hydroxyacyl-CoA dehydratase (3-hydroxyoctadecanoyl-CoA) (EC 4.2.1.134), encoded by WP_035270634.1.
- (S)-3-Hydroxybutanoyl-CoA <-> Crotonoyl-CoA + H2O in the cytosol. 3-hydroxyacyl-CoA dehydratase (3-hydroxybutanoyl-CoA) (EC 4.2.1.55), encoded by WP_035270634.1.
- (S)-3-Hydroxybutanoyl-CoA + NAD+ -> Acetoacetyl-CoA + H+ + NADH in the cytosol. 3-hydroxyacyl-CoA dehydrogenase (acetoacetyl-CoA) (EC 1.1.1.35), encoded by WP_084295617.1.
- 2 Acetyl-CoA <-> Acetoacetyl-CoA + CoA in the cytosol. Acetyl-CoA C-acetyltransferase (EC 2.3.1.9), encoded by WP_028309711.1.
- (S)-3-Hydroxyhexanoyl-CoA + NAD+ -> 3-Oxohexanoyl-CoA + H+ + NADH in the cytosol. 3-hydroxyacyl-CoA dehydrogenase (3-oxohexanoyl-CoA) (EC 1.1.1.35), encoded by WP_084295617.1.
- Acetyl-CoA + Butanoyl-CoA <-> 3-Oxohexanoyl-CoA + CoA in the cytosol. Acetyl-CoA C-acyltransferase (butanoyl-CoA) (r) (EC 2.3.1.9), encoded by WP_028309711.1.
- (S)-3-Hydroxyoctanoyl-CoA + NAD+ -> 3-Oxooctanoyl-CoA + H+ + NADH in the cytosol. 3-hydroxyacyl-CoA dehydrogenase (3-oxooctanoyl-CoA) (EC 1.1.1.35), encoded by WP_084295617.1.
- (S)-3-Hydroxydecanoyl-CoA + NAD+ -> 3-Oxodecanoyl-CoA + H+ + NADH in the cytosol. 3-hydroxyacyl-CoA dehydrogenase (3-oxodecanoyl-CoA) (EC 1.1.1.35), encoded by WP_084295617.1.
- (S)-3-Hydroxydodecanoyl-CoA + NAD+ -> 3-Oxododecanoyl-CoA + H+ + NADH in the cytosol. 3-hydroxyacyl-CoA dehydrogenase (3-oxododecanoyl-CoA) (EC 1.1.1.35), encoded by WP_084295617.1.
- (S)-3-Hydroxytetradecanoyl-CoA + NAD+ -> 3-Oxotetradecanoyl-CoA + H+ + NADH in the cytosol. 3-hydroxyacyl-CoA dehydrogenase (3-oxotetradecanoyl-CoA) (EC 1.1.1.35), encoded by WP_084295617.1.
- Acetyl-CoA + Dodecanoyl-CoA (n-C12:0CoA) <-> 3-Oxotetradecanoyl-CoA + CoA in the cytosol. Acetyl-CoA C-acyltransferase (dodecanoyl-CoA) (r) (EC 2.3.1.9), no gene assigned.
- (S)-3-Hydroxyhexadecanoyl-CoA + NAD+ -> 3-Oxohexadecanoyl-CoA + H+ + NADH in the cytosol. 3-hydroxyacyl-CoA dehydrogenase (3-oxohexadecanoyl-CoA) (EC 1.1.1.35), encoded by WP_084295617.1.
- Acetyl-CoA + Tetradecanoyl-CoA (n-C14:0CoA) <-> 3-Oxohexadecanoyl-CoA + CoA in the cytosol. Acetyl-CoA C-acyltransferase (tetradecanoyl-CoA) (r) (EC 2.3.1.9), no gene assigned.
- (S)-3-Hydroxyoctadecanoyl-CoA + NAD+ -> 3-Oxooctadecanoyl-CoA + H+ + NADH in the cytosol. 3-hydroxyacyl-CoA dehydrogenase (3-oxooctadecanoyl-CoA) (EC 1.1.1.35), encoded by WP_084295617.1.
- 3-Oxooctadecanoyl-CoA + CoA <-> Acetyl-CoA + Palmitoyl-CoA (n-C16:0CoA) in the cytosol. Acetyl-CoA acyltransferase (hexadecanoyl-CoA), (r), no gene assigned.
- Acetyl-CoA + ATP + Bicarbonate -> ADP + H+ + Malonyl-CoA + Phosphate in the cytosol. Acetyl-CoA carboxylase (EC 6.4.1.2), encoded by WP_028307850.1 and WP_028307852.1.
- Acyl carrier protein + Malonyl-CoA <-> CoA + Malonyl-[acyl-carrier protein] in the cytosol. Malonyl-CoA-ACP transacylase (EC 2.3.1.86), encoded by WP_028307378.1 and WP_028307380.1.
- Acetyl-ACP + H+ + Malonyl-[acyl-carrier protein] -> Acyl carrier protein + Acetoacetyl-ACP + CO2 in the cytosol. Beta-ketoacyl-ACP synthase (EC 2.3.1.86), encoded by WP_028307377.1 or WP_028307382.1 or WP_028309350.1.
- Acyl carrier protein + Acetyl-CoA <-> Acetyl-ACP + CoA in the cytosol. Acetyl-CoA ACP transacylase (EC 2.3.1.86), encoded by WP_028307377.1 or WP_028307382.1 or WP_028309350.1 or (WP_028307378.1 and WP_028308820.1).
- Acetyl-CoA + H+ + Malonyl-[acyl-carrier protein] -> Acetoacetyl-ACP + CO2 + CoA in the cytosol. Beta-ketoacyl-ACP synthase (2) (EC 2.3.1.180), encoded by WP_028307377.1 or WP_028307382.1 or WP_028308820.1 or WP_028309350.1.
- H+ + Malonyl-[acyl-carrier protein] -> Acetyl-ACP + CO2 in the cytosol. Malonyl-ACP decarboxylase (EC 4.1.1.87), encoded by WP_028307377.1 or WP_028307382.1 or WP_028309350.1.